DUMP biosynthesis in Jannaschia donghaensis

Class: Pyrimidine metabolism. Proteins placed by automatic annotation (unreviewed entries).

Sub-pathway: dUMP from dCTP (dUTP route)
Step 2 of 2: dUTP diphosphatase (EC 3.6.1.23). Genes: dut (JDO7802_00132, A0A0M6YDS0)
  dUTP + H2O = dUMP + diphosphate + H(+) [RHEA:10248]
